# AGE-RAGE signaling pathway in diabetic complications - Myotis davidii (David's myotis)
KEGG pathway myd04933
Organism: Myotis davidii (David's myotis) (Eukaryotes > Animals > Mammals > Chiroptera)
Genes are placed on KEGG's reference pathway by orthology. The organism may not use every step.
Class: Human Diseases > Endocrine and metabolic disease

Advanced glycation end products (AGEs) are a complex group of compounds produced through the non-enzymatic glycation and oxidation of proteins, lipids and nucleic acids, primarily due to aging and under certain pathologic condition such as huperglycemia. Some of the best chemically characterized AGEs include N-epsilon-carboxy-methyl-lysine (CML), N-epsilon-carboxy-ethyl-lysine (CEL), and Imidazolone. The major receptor for AGEs, known as receptor for advanced glycation end products (RAGE or AGER), belongs to the immunoglobulin superfamily and has been described as a pattern recognition receptor. AGE/RAGE signaling elicits activation of multiple intracellular signal pathways involving NADPH oxidase, protein kinase C, and MAPKs, then resulting in NF-kappaB activity. NF-kappa B promotes the expression of pro-inflammatory cytokines such as IL-1, IL-6 and TNF-alpha and a variety of atherosclerosis-related genes, including VCAM-1, tissue factor, VEGF, and RAGE. In addition, JAK-STAT-mediated and PI3K-Akt-dependent pathways are induced via RAGE, which in turn participate in cell proliferation and apoptosis respectively. Hypoxia-mediated induction of Egr-1 was also shown to require the AGE-RAGE interaction. The results of these signal transductions have been reported to be the possible mechanism that initates diabetic complications.

## Interactions and regulation (reference wiring, genes placed by orthology)
TGFBR1 phosphorylates SMAD2/SMAD3.
SMAD2/SMAD3 activates SMAD4.
AGTR1 indirectly activates TGFB2/TGFB3 and TGFB1.
TGFB1 activates TGFBR2.
TGFB2/TGFB3 activates TGFBR2.
Calcium cation activates PRKCA group (PRKCA, PRKCB, PRKCD, PRKCE, PRKCZ).
PRKCA group indirectly activates MAPK1/MAPK3, MAPK14 group (MAPK14, MAPK13, MAPK12, MAPK11) and MAPK8/MAPK9/102775351 [JNK] by phosphorylation.
PRKCA group indirectly activates NOX1/CYBB/NOX4.
MAPK14 group indirectly activates JUN/JUNB and RELA/NFKB1.
MAPK14 group indirectly activates SMAD2/SMAD3 by phosphorylation.
JUN/JUNB induces expression of TGFB1, AGER, VEGFA group (VEGFA, VEGFB, VEGFD, VEGFC), CCL2, SERPINE1, VCAM1, ICAM1, MMP2, IL1A/IL1B, IL6, CXCL8, TNF, F3, EDN1 and THBD.
RELA/NFKB1 induces expression of AGER, VEGFA group, CCL2, SERPINE1, VCAM1, ICAM1, MMP2, IL1A/IL1B, IL6, CXCL8, TNF, F3, EDN1 and THBD.
MAPK1/MAPK3 indirectly activates JUN/JUNB and RELA/NFKB1.
MAPK1/MAPK3 indirectly activates SMAD2/SMAD3 by phosphorylation.
MAPK8/MAPK9/102775351 [JNK] indirectly activates JUN/JUNB and RELA/NFKB1.
[Protein]-N(epsilon)-(carboxymethyl)lysine/[Protein]-N(epsilon)-(carboxyethyl)lysine/[Protein]-pyrraline activates AGER.
AGER activates NOX1/CYBB/NOX4 and DIAPH1.
AGER indirectly activates PLCD4 group (PLCD4, PLCD3, PLCD1, PLCB1, PLCB4, PLCB3, PLCB2, PLCG1, PLCG2, PLCE1) and PIK3CA group (PIK3CA, PIK3CB, PIK3CD, PIK3R1, PIK3R3, PIK3R2).
AGER activates JAK2 by phosphorylation.
PLCD4 group activates Diacylglycerol and D-myo-Inositol 1,4,5-trisphosphate.
Diacylglycerol activates PRKCA group.
DIAPH1 indirectly activates RAC1/CDC42.
RAC1/CDC42 indirectly activates MAPK8/MAPK9/102775351 [JNK] and MAPK14 group.
PIK3CA group indirectly activates AKT3/AKT2 and CASP3.
AKT3/AKT2 indirectly activates RELA/NFKB1.
JAK2 activates STAT3, STAT1/STAT3 and STAT5A by phosphorylation.
STAT3 induces expression of PIM1 and NFATC1.
PIM1 indirectly activates NFATC1.
STAT5A induces expression of CCND1.
STAT1/STAT3 induces expression of COL1A2/COL1A1.
HRAS/KRAS/NRAS indirectly activates MAPK1/MAPK3 and MAPK14 group.
N-Acylsphingosine indirectly activates MAPK8/MAPK9/102775351 [JNK] and MAPK14 group.
MAPK14 group indirectly activates FOXO1 and BAX.
MAPK14 group indirectly inhibits BCL2.
BAX indirectly activates CASP3.
BCL2 indirectly activates CASP3.
MAPK8/MAPK9/102775351 [JNK] indirectly activates FOXO1 and BAX.
MAPK8/MAPK9/102775351 [JNK] indirectly inhibits BCL2.
NOS3 indirectly activates MAPK14 group and MAPK8/MAPK9/102775351 [JNK].
AGER indirectly activates PRKCB.
PRKCB indirectly activates MAPK8/MAPK9/102775351 [JNK].
MAPK8/MAPK9/102775351 [JNK] indirectly activates EGR1.

## Genes
PLCB1 (102751685): phospholipase C beta 1 [K05858; EC 3.1.4.11]
PLCB4 (102751959): phospholipase C beta 4 [K05858; EC 3.1.4.11]
STAT3 (102752037): signal transducer and activator of transcription 3 [K04692]
AGER (102752127): advanced glycosylation end-product specific receptor [K19722]
CCL2 (102752374): C-C motif chemokine 2 [K14624]
COL4A2 (102752490): collagen type IV alpha 2 chain [K06237]
JUN (102752693): Jun proto-oncogene, AP-1 transcription factor subunit [K04448]
COL4A1 (102752777): collagen type IV alpha 1 chain [K06237]
SMAD4 (102752949): SMAD family member 4 [K04501]
TGFB1 (102752983): transforming growth factor beta 1 [K13375]
PIK3R1 (102753036): phosphoinositide-3-kinase regulatory subunit 1 [K02649]
PIM1 (102753187): Pim-1 proto-oncogene, serine/threonine kinase [K04702; EC 2.7.11.1]
FN1 (102753951): fibronectin 1 [K05717]
PLCE1 (102754476): phospholipase C epsilon 1 [K05860; EC 3.1.4.11]
VCAM1 (102754525): vascular cell adhesion molecule 1 [K06527]
PLCB3 (102755123): phospholipase C beta 3 [K05858; EC 3.1.4.11]
VEGFB (102755405): vascular endothelial growth factor B [K16858]
MAPK14 (102755728): mitogen-activated protein kinase 14 [K04441; EC 2.7.11.24]
DIAPH1 (102755905): diaphanous related formin 1 [K05740]
TGFB2 (102755920): transforming growth factor beta 2 [K13376]
MAPK13 (102756012): mitogen-activated protein kinase 13 [K04441; EC 2.7.11.24]
EDN1 (102756144): endothelin 1 [K16366]
PLCG1 (102756475): phospholipase C gamma 1 [K01116; EC 3.1.4.11]
PRKCB (102757004): protein kinase C beta [K19662; EC 2.7.11.13]
STAT1 (102757059): signal transducer and activator of transcription 1 [K11220]
CDC42 (102758165): cell division cycle 42 [K04393]
TNF (102758774): tumor necrosis factor [K03156]
SMAD2 (102758819): SMAD family member 2 [K04500]
PLCD4 (102758829): phospholipase C delta 4 [K05857; EC 3.1.4.11]
PIK3CA (102758951): phosphatidylinositol-4,5-bisphosphate 3-kinase catalytic subunit alpha [K00922; EC 2.7.1.153]
CDK4 (102758995): cyclin dependent kinase 4 [K02089; EC 2.7.11.22]
RAC1 (102759477): ras-related C3 botulinum toxin substrate 1 (rho family, small GTP binding protein Rac1) [K04392]
EGR1 (102759696): early growth response 1 [K09203]
CCND1 (102759793): cyclin D1 [K04503]
PRKCE (102759931): protein kinase C epsilon [K18050; EC 2.7.11.13]
PLCD3 (102760213): phospholipase C delta 3 [K05857; EC 3.1.4.11]
IL6 (102760336): interleukin 6 [K05405]
PLCD1 (102760355): phospholipase C delta 1 [K05857; EC 3.1.4.11]
PIK3R3 (102760468): phosphoinositide-3-kinase regulatory subunit 3 [K02649]
PLCB2 (102760520): phospholipase C beta 2 [K05858; EC 3.1.4.11]
PRKCD (102760591): protein kinase C delta [K06068; EC 2.7.11.13]
CASP3 (102760961): caspase 3 [K02187; EC 3.4.22.56]
CXCL8 (102761051): C-X-C motif chemokine ligand 8 [K10030]
THBD (102761233): thrombomodulin [K03907]
NRAS (102761492): neuroblastoma RAS viral oncogene homolog [K07828]
NOX4 (102761671): NADPH oxidase 4 [K21423; EC 1.6.3.-]
BAX (102761803): BCL2 associated X, apoptosis regulator [K02159]
KRAS (102762284): KRAS proto-oncogene, GTPase [K07827]
STAT5A (102762493): signal transducer and activator of transcription 5A [K11223]
HRAS (102762537): HRas proto-oncogene, GTPase [K02833]
NFATC1 (102763205): nuclear factor of activated T-cells 1 [K04446]
PIK3R2 (102763670): phosphoinositide-3-kinase regulatory subunit 2 [K02649]
CYBB (102764112): cytochrome b-245 heavy chain [K21421; EC 1.-.-.-]
VEGFD (102764314): vascular endothelial growth factor D [K05449]
PIK3CB (102764343): phosphatidylinositol-4,5-bisphosphate 3-kinase catalytic subunit beta [K00922; EC 2.7.1.153]
COL4A4 (102764359): collagen type IV alpha 4 chain [K06237]
NOS3 (102764374): nitric oxide synthase 3 [K13242; EC 1.14.13.39]
MAPK8 (102764416): mitogen-activated protein kinase 8 [K04440; EC 2.7.11.24]
COL4A3 (102764638): collagen type IV alpha 3 chain [K06237]
TGFBR1 (102765185): transforming growth factor beta receptor 1 [K04674; EC 2.7.11.30]
COL3A1 (102765218): collagen type III alpha 1 chain [K19720]
F3 (102765466): coagulation factor III, tissue factor [K03901]
PRKCA (102765661): protein kinase C alpha [K02677; EC 2.7.11.13]
FOXO1 (102766094): forkhead box O1 [K07201]
PIK3CD (102766356): phosphatidylinositol-4,5-bisphosphate 3-kinase catalytic subunit delta [K00922; EC 2.7.1.153]
MMP2 (102767174): matrix metallopeptidase 2 [K01398; EC 3.4.24.24]
CDKN1B (102767192): cyclin dependent kinase inhibitor 1B [K06624]
TGFB3 (102767291): transforming growth factor beta 3 [K13377]
ICAM1 (102767600): intercellular adhesion molecule 1 [K06490]
TGFBR2 (102767756): transforming growth factor beta receptor 2 [K04388; EC 2.7.11.30]
JAK2 (102768196): Janus kinase 2 [K04447; EC 2.7.10.2]
COL4A5 (102768696): collagen type IV alpha 5 chain [K06237]
MAPK1 (102769037): mitogen-activated protein kinase 1 [K04371; EC 2.7.11.24]
SMAD3 (102769241): SMAD family member 3 [K23605]
BCL2 (102769473): BCL2, apoptosis regulator [K02161]
IL1B (102769803): interleukin 1 beta [K04519]
MAPK12 (102770021): mitogen-activated protein kinase 12 [K04441; EC 2.7.11.24]
IL1A (102770100): interleukin 1 alpha [K04383]
MAPK11 (102770309): mitogen-activated protein kinase 11 [K04441; EC 2.7.11.24]
VEGFC (102770606): vascular endothelial growth factor C [K05449]
RELA (102770704): RELA proto-oncogene, NF-kB subunit [K04735]
NFKB1 (102770715): nuclear factor kappa B subunit 1 [K02580]
COL1A2 (102770947): collagen type I alpha 2 chain [K06236]
SERPINE1 (102771956): serpin family E member 1 [K03982]
VEGFA (102771975): vascular endothelial growth factor A [K05448]
MAPK9 (102772062): mitogen-activated protein kinase 9 [K04440; EC 2.7.11.24]
AKT3 (102772266): AKT serine/threonine kinase 3 [K04456; EC 2.7.11.1]
AGTR1 (102772519): angiotensin II receptor type 1 [K04166]
COL1A1 (102772822): collagen type I alpha 1 chain [K06236]
AKT2 (102773065): AKT serine/threonine kinase 2 [K04456; EC 2.7.11.1]
NOX1 (102773376): NADPH oxidase 1 [K08008]
PLCG2 (102773476): phospholipase C gamma 2 [K05859; EC 3.1.4.11]
PRKCZ (102773944): protein kinase C zeta [K18952; EC 2.7.11.13]
COL4A6 (102774545): collagen type IV alpha 6 chain [K06237]
MAPK3 (102775211): mitogen-activated protein kinase 3 [K04371; EC 2.7.11.24]
102775351: mitogen-activated protein kinase 10 [K04440; EC 2.7.11.24]
JUNB (107183844): JunB proto-oncogene, AP-1 transcription factor subunit [K04448]

## Compounds on the reference map, across all species
D-Glucose; Calcium cation; Diacylglycerol; N-Acylsphingosine; D-myo-Inositol 1,4,5-trisphosphate; [Protein]-N(epsilon)-(carboxymethyl)lysine; [Protein]-N(epsilon)-(carboxyethyl)lysine; [Protein]-pyrraline; [Protein]-pentosidine

## Related pathways
MAPK signaling pathway; Calcium signaling pathway; Cell cycle; PI3K-Akt signaling pathway; TGF-beta signaling pathway; Renin-angiotensin system; JAK-STAT signaling pathway
